Heme A biosynthesis in Blastomonas ursincola

Class: Porphyrin-containing compound metabolism. Proteins placed by automatic annotation (unreviewed entries).

Sub-pathway: heme A from heme O
Step 1 of 1: heme a synthase (EC 1.17.99.9). Genes: ctaA (FG486_06880, A0A7V8RCQ6)
  Fe(II)-heme o + 2 A + H2O = Fe(II)-heme a + 2 AH2 [RHEA:63388]
